# Protein modification > targeting peptide maturation > plastid > plastidial protease (EGY)

Organism: Zea mays
Source: MapMan bin assignment (PLAZA 5.0)

Genes assigned to this bin (3):
- LOC100192539 (putative zinc metalloprotease EGY1 chloroplastic)
- LOC100193065 (putative zinc metalloprotease EGY2 chloroplastic)
- LOC100276230 (uncharacterized LOC100276230)

Identifier: 18.11.3.1
Parent bin: Protein modification > targeting peptide maturation > plastid
